Phosphatidylglycerol biosynthesis in Evtepia gabavorous

Class: Phospholipid metabolism. Proteins placed by automatic annotation (unreviewed entries).

Sub-pathway: phosphatidylglycerol from CDP-diacylglycerol
Step 1 of 2: CDP-diacylglycerol--glycerol-3-phosphate 1-phosphatidyltransferase (EC 2.7.8.5). Genes: pgsA (DV520_05515, A0A3E2B4G4)
  a CDP-1,2-diacyl-sn-glycerol + sn-glycerol 3-phosphate = a 1,2-diacyl-sn-glycero-3-phospho-(1'-sn-glycero-3'-phosphate) + CMP + H(+) [RHEA:12593]
